One subsystem of Path2Models BMID000000140511, a genome-scale metabolic model of Taeniopygia guttata: 7 reactions and 3 genes.
The model assigns no subsystems; reactions are grouped by the KEGG pathway of their KEGG reaction, so a group may be only a fragment of its pathway. Arrows are two-way because the pipeline did not curate directions.

reaction | equation | compartment | EC | gene rule | PMID
L-threonine ammonia-lyase (2-oxobutanoate-forming) | NH4(+) + 2-oxobutanoate <-> L-threonine zwitterion | intracellular | 4.3.1.19 | SRRL | -
L-leucine:NAD+ oxidoreductase (deaminating) | H(+) + NADH(2-) + NH4(+) + 4-methyl-2-oxopentanoate <-> L-leucine zwitterion + H2O + NAD(+) | intracellular | 1.4.1.9 | BCAT1 | -
L-Leucine:2-oxoglutarate aminotransferase | 4-methyl-2-oxopentanoate + L-glutamate <-> L-leucine zwitterion + 2-oxoglutarate | intracellular | 2.6.1.42, 2.6.1.6, 2.6.1.67 | BCAT1 | -
L-Valine:2-oxoglutarate aminotransferase | 3-methyl-2-oxobutanoate + L-glutamate <-> L-valine zwitterion + 2-oxoglutarate | intracellular | 2.6.1.42, 2.6.1.6 | BCAT1 | -
L-Isoleucine:2-oxoglutarate aminotransferase | 2-oxoglutarate + L-isoleucine zwitterion <-> (S)-3-methyl-2-oxovalerate + L-glutamate | intracellular | 2.6.1.42, 2.6.1.67 | BCAT1 or IL4I1 | -
L-Valine:pyruvate aminotransferase | 3-methyl-2-oxobutanoate + L-alanine zwitterion <-> L-valine zwitterion + pyruvate | intracellular | 2.6.1.66 | BCAT1 | -
L-Valine:NAD+ oxidoreductase(deaminating) | H(+) + NADH(2-) + NH4(+) + 3-methyl-2-oxobutanoate <-> L-valine zwitterion + H2O + NAD(+) | intracellular | 1.4.1.23, 1.4.1.9 | BCAT1 | -

Genes: SRRL, BCAT1, IL4I1

Subsystem: Valine, leucine and isoleucine biosynthesis